Ubiquinone biosynthesis in Daphnia galeata

Class: Cofactor biosynthesis. Proteins placed by automatic annotation (unreviewed entries).

Member: 2-methoxy-6-polyprenyl-1,4-benzoquinol methylase (EC 2.1.1.201). Genes: DGAL_LOCUS10532 (A0A8J2RSD5)
  a 2-methoxy-6-(all-trans-polyprenyl)benzene-1,4-diol + S-adenosyl-L-methionine = a 5-methoxy-2-methyl-3-(all-trans-polyprenyl)benzene-1,4-diol + S-adenosyl-L-homocysteine + H(+) [RHEA:28286]
Member: 3-demethylubiquinol 3-O-methyltransferase (EC 2.1.1.64); polyprenyldihydroxybenzoate methyltransferase (EC 2.1.1.114). Genes: DGAL_LOCUS8832 (A0A8J2RTP5), DGAL_LOCUS8836 (A0A8J2RYJ2)
  a 3-demethylubiquinol + S-adenosyl-L-methionine = a ubiquinol + S-adenosyl-L-homocysteine + H(+) [RHEA:44380]
  a 3-demethylubiquinone + S-adenosyl-L-methionine = a ubiquinone + S-adenosyl-L-homocysteine [RHEA:81215]
  a 3,4-dihydroxy-5-(all-trans-polyprenyl)benzoate + S-adenosyl-L-methionine = a 4-hydroxy-3-methoxy-5-(all-trans-polyprenyl)benzoate + S-adenosyl-L-homocysteine + H(+) [RHEA:44452]
Member: 4-hydroxybenzoate polyprenyltransferase (EC 2.5.1.39). Genes: DGAL_LOCUS1346 (A0A8J2RH54)
  an all-trans-polyprenyl diphosphate + 4-hydroxybenzoate = a 4-hydroxy-3-(all-trans-polyprenyl)benzoate + diphosphate [RHEA:44504]
  all-trans-decaprenyl diphosphate + 4-hydroxybenzoate = 4-hydroxy-3-(all-trans-decaprenyl)benzoate + diphosphate [RHEA:44564]
  all-trans-nonaprenyl diphosphate + 4-hydroxybenzoate = 4-hydroxy-3-(all-trans-nonaprenyl)benzoate + diphosphate [RHEA:17709]
Member: 3-demethoxyubiquinol 3-hydroxylase (EC 1.14.99.60). Genes: DGAL_LOCUS12416 (A0A8J2W8J8)
  a 5-methoxy-2-methyl-3-(all-trans-polyprenyl)benzene-1,4-diol + AH2 + O2 = a 3-demethylubiquinol + A + H2O [RHEA:50908]
Member: 4-hydroxy-3-methoxy-5-polyprenylbenzoate decarboxylase (EC 4.1.1.130). Genes: DGAL_LOCUS1545 (A0A8J2RB73)
  a 4-hydroxy-3-methoxy-5-(all-trans-polyprenyl)benzoate + H(+) = a 2-methoxy-6-(all-trans-polyprenyl)phenol + CO2 [RHEA:81179]
Member: 2-methoxy-6-polyprenylphenol 4-hydroxylase (EC 1.14.15.46); 4-hydroxy-3-polyprenylbenzoate 5-hydroxylase (EC 1.14.15.45). Genes: DGAL_LOCUS16724 (A0A8J2S3X3)
  a 2-methoxy-6-(all-trans-polyprenyl)phenol + 2 reduced [2Fe-2S]-[ferredoxin] + O2 + 2 H(+) = a 2-methoxy-6-(all-trans-polyprenyl)benzene-1,4-diol + 2 oxidized [2Fe-2S]-[ferredoxin] + H2O [RHEA:81183]
  a 4-hydroxy-3-(all-trans-polyprenyl)benzoate + 2 reduced [2Fe-2S]-[ferredoxin] + O2 + 2 H(+) = a 3,4-dihydroxy-5-(all-trans-polyprenyl)benzoate + 2 oxidized [2Fe-2S]-[ferredoxin] + H2O [RHEA:81195]
Other members. Genes: DGAL_LOCUS4771 (A0A8J2RDH8)
